A KEGG organism pathway
Organism: Kroppenstedtia pulmonis (Prokaryotes > Bacteria > Bacilli > Kroppenstedtia)
Genes are placed on KEGG's reference pathway by orthology. The organism may not use every step.
Only part of this genome's gene assignments is listed here.

[Reaction sequence 1 (genes listed for only part of it)]
(1) D-Glucose 1-phosphate => dTDP-glucose. Reaction R02328.
(2) dTDP-glucose => dTDP-4-oxo-6-deoxy-D-glucose. dTDP-glucose <=> dTDP-4-oxo-6-deoxy-D-glucose + H2O (R06513, EC 4.2.1.46). Catalysed by dTDP-glucose 4,6-dehydratase: rfbB (GXN76_08160).
(3) dTDP-4-oxo-6-deoxy-D-glucose <=> dTDP-4-dehydro-beta-L-rhamnose (R06514, EC 5.1.3.13). Catalysed by dTDP-4-dehydrorhamnose 3,5-epimerase: GXN76_08150.
(4) dTDP-4-dehydro-beta-L-rhamnose => dTDP-L-rhamnose. dTDP-L-rhamnose + NADP+ <=> dTDP-4-dehydro-beta-L-rhamnose + NADPH + H+ (R02777, EC 1.1.1.133). Catalysed by dTDP-4-dehydrorhamnose reductase: rfbD (GXN76_08155).

This pathway is Polyketide sugar unit biosynthesis - Kroppenstedtia pulmonis.
KEGG pathway kpul00523
Class: Metabolism > Metabolism of terpenoids and polyketides

[Modules complete in this genome]
* dTDP-L-Rha biosynthesis, Glc-1P => dTDP-L-Rha (M00793)
